One subsystem of 293424.6 (emmamglass/bacterialvaginosis_interactions), a genome-scale metabolic model of uncultured Gardnerella sp.: 8 reactions and 5 genes.
The model file names no subsystems; reactions are grouped by the subsystem or pathway that their identifiers have in BiGG, VMH, KEGG or MetaCyc, so a group may be only a fragment of its pathway.
Gene identifiers with a prefix, such as gvg:HMPREF0421_21225, appear to be sequence matches in KEGG and can belong to other species.

1. CoA:apo-[acyl-carrier-protein] pantetheinephosphotransferase, EC 2.7.8.-, 2.7.8.7
   apo-ACP + CoA ⇌ Adenosine 3-5-bisphosphate + ACP  (cytosol)
   Genes: gvg:HMPREF0421_21225

2. Acetolactate Synthase, EC 2.2.1.6
   2 Pyruvate + H+ → ALCTT + CO2  (cytosol)
   Genes: gvg:HMPREF0421_20896

3. ATP:pantothenate 4'-phosphotransferase, EC 2.7.1.33, 2.7.1.34
   Pantetheine + ATP ⇌ Phosphopantetheine + ADP + H+  (cytosol)
   Genes: gvh:HMPREF9231_0649

4. Pantetheine-Phosphate Adenylyltransferase, EC 2.7.7.3
   Phosphopantetheine + ATP → PPi + Dephospho-CoA  (cytosol)
   Genes: gvh:HMPREF9231_0402

5. Dephospho-Coa Kinase, EC 2.7.1.24
   Dephospho-CoA + ATP → ADP + CoA + H+  (cytosol)
   Genes: gvg:HMPREF0421_20978

6. ATP:pantothenate 4'-phosphotransferase, EC 2.7.1.33
   N-Pantothenoylcysteine + ATP ⇌ (R)-4'-Phosphopantothenoyl-L-cysteine + ADP + H+  (cytosol)
   Genes: gvh:HMPREF9231_0649

7. (R)-pantetheine amidohydrolase, EC 3.5.1.92
   H2O + Pantetheine ⇌ PAN + Cysteamine  (cytosol)

8. ATP:pantothenate 4'-phosphotransferase, EC 2.7.1.33
   PAN + ATP ⇌ 4-phosphopantothenate + ADP + H+  (cytosol)
   Genes: gvh:HMPREF9231_0649

Subsystem: Pantothenate and CoA biosynthesis